Organism: Rothia mucilaginosa DY-18. Proteins placed by automatic annotation (unreviewed entries).

Sub-pathway: (R)-pantoate from 3-methyl-2-oxobutanoate
Step 1 of 2: 3-methyl-2-oxobutanoate hydroxymethyltransferase (EC 2.1.2.11). Genes: panB (RMDY18_13240, D2NU30)
  (6R)-5,10-methylene-5,6,7,8-tetrahydrofolate + 3-methyl-2-oxobutanoate + H2O = 2-dehydropantoate + (6S)-5,6,7,8-tetrahydrofolate [RHEA:11824]

Sub-pathway: (R)-pantothenate from (R)-pantoate and beta-alanine
Step 1 of 1: pantoate--beta-alanine ligase (AMP-forming) (EC 6.3.2.1). Genes: panC (RMDY18_01650, D2NQS1)
  (R)-pantoate + beta-alanine + ATP = (R)-pantothenate + AMP + diphosphate + H(+) [RHEA:10912]

Pathway: (R)-pantothenate biosynthesis (cofactor biosynthesis) in Rothia mucilaginosa DY-18.
